# Bacterial secretion system - Rugositalea oryzae
KEGG pathway rhz03070
Organism: Rugositalea oryzae (Prokaryotes > Bacteria > Alphaproteobacteria > Rugositalea)
The steps and any description are KEGG's general ones. This genome's genes are matched to them by orthology.
Class: Environmental Information Processing > Membrane transport

## Genes
  RHPLAN_22970: type I secretion outer membrane protein, TolC family [K12340]
  RHPLAN_34070: TolC family type I secretion outer membrane protein [K12340]
  RHPLAN_58630: type I secretion membrane fusion protein, HlyD family [K11003]
  RHPLAN_58640: type I secretion system ABC transporter, HlyB family [K11004]
  RHPLAN_22650: general secretion pathway protein D GspD [K02453]
  RHPLAN_22620: general secretion pathway protein F GspF [K02455]
  RHPLAN_22610: general secretion pathway protein G GspG [K02456]
  RHPLAN_22600: general secretion pathway protein H GspH [K02457]
  RHPLAN_22590: hypothetical protein [K02458]
  RHPLAN_22580: general secretion pathway protein J GspJ [K02459]
  RHPLAN_22570: general secretory pathway protein K GspK [K02460]
  RHPLAN_22560: general secretion pathway protein L GspL [K02461]
  RHPLAN_22550: general secretion pathway protein M GspM [K02462]
  RHPLAN_22630: general secretion pathway protein E GspE [K02454; EC 7.4.2.8]
  RHPLAN_34440: preprotein translocase subunit SecD [K03072]
  RHPLAN_34450: protein-export membrane protein, SecD/SecF family [K03074]
  RHPLAN_41930: preprotein translocase, SecE subunit [K03073]
  RHPLAN_39350: preprotein translocase subunit SecG [K03075]
  RHPLAN_41540: preprotein translocase SECY subunit [K03076]
  RHPLAN_34430: preprotein translocase subunit YajC [K03210]
  RHPLAN_66460: membrane protein insertase, YidC/Oxa1 family protein [K03217]
  RHPLAN_07380: preprotein translocase subunit SecA [K03070; EC 7.4.2.8]
  RHPLAN_27080: preprotein translocase SecA subunit [K03070; EC 7.4.2.8]
  RHPLAN_04760: signal recognition particle-docking protein FtsY [K03110]
  RHPLAN_02500: preprotein translocase subunit SecB [K03071]
  RHPLAN_04680: Signal recognition particle protein [K03106; EC 3.6.5.4]
  RHPLAN_34350: twin-arginine translocation protein TatA [K03116]
  RHPLAN_34360: twin arginine-targeting protein translocase TatB [K03117]
  RHPLAN_34370: twin arginine-targeting protein translocase TatC [K03118]
